Organism: Halomonas alimentaria. Proteins placed by automatic annotation (unreviewed entries).

Member: glycine hydroxymethyltransferase (EC 2.1.2.1). Genes: glyA (GRB96_05015, A0A7X4W3X8), glyA (GRB96_08005, A0A7X4W4P4)
  (6R)-5,10-methylene-5,6,7,8-tetrahydrofolate + glycine + H2O = (6S)-5,6,7,8-tetrahydrofolate + L-serine [RHEA:15481]
Member: methylenetetrahydrofolate reductase (NADH) (EC 1.5.1.54); methylenetetrahydrofolate reductase [NAD(P)H] (EC 1.5.1.20). Genes: metF (GRB96_07440, A0A7X5APR8)
  (6S)-5-methyl-5,6,7,8-tetrahydrofolate + NAD(+) = (6R)-5,10-methylene-5,6,7,8-tetrahydrofolate + NADH + H(+) [RHEA:19821]
Member: formate--tetrahydrofolate ligase (EC 6.3.4.3). Genes: fhs (GRB96_12380, A0A7X4W6Y4)
  (6S)-5,6,7,8-tetrahydrofolate + formate + ATP = (6R)-10-formyltetrahydrofolate + ADP + phosphate [RHEA:20221]
Member: methylenetetrahydrofolate dehydrogenase (NADP(+)) (EC 1.5.1.5); methenyltetrahydrofolate cyclohydrolase (EC 3.5.4.9). Genes: folD (GRB96_10185, A0A7X4W5J3)
  (6R)-5,10-methylene-5,6,7,8-tetrahydrofolate + NADP(+) = (6R)-5,10-methenyltetrahydrofolate + NADPH [RHEA:22812]
  (6R)-5,10-methenyltetrahydrofolate + H2O = (6R)-10-formyltetrahydrofolate + H(+) [RHEA:23700]

Pathway: tetrahydrofolate interconversion (one-carbon metabolism) in Halomonas alimentaria.
